EMBL GEMs Bacillus caseinilyticus SP: Membrane Metabolism
Organism: Bacillus caseinilyticus SP
3 reactions and 1 gene.
The model file names no subsystems; reactions are grouped by the subsystem or pathway that their identifiers have in BiGG, VMH, KEGG or MetaCyc, so a group may be only a fragment of its pathway.

- ATP + CoA + Phthiocerol precursor → AMP + Diphosphate + Phthiocerol precursor bound coenzyme A in the cytosol. FACOALPREPH, no gene assigned.
- Acyl carrier protein + Phthiocerol precursor bound coenzyme A ⇌ CoA + Phthiocerol precursor bound ACP in the cytosol. PREPTTA, no gene assigned.
- H2O + Phthiocerol precursor bound ACP → Acyl carrier protein + H+ + Phthiocerol precursor in the cytosol. PREPHACPH, encoded by WP_090889481.1.